AMP biosynthesis via de novo pathway in Halobacillus alkaliphilus

Class: Purine metabolism. Proteins placed by automatic annotation (unreviewed entries).

Sub-pathway: AMP from IMP
Step 1 of 2: adenylosuccinate synthase (EC 6.3.4.4). Genes: purA (SAMN05216353_104109, A0A1I2KFY5)
  IMP + L-aspartate + GTP = N(6)-(1,2-dicarboxyethyl)-AMP + GDP + phosphate + 2 H(+) [RHEA:15753]
Step 2 of 2: adenylosuccinate lyase (EC 4.3.2.2). Genes: SAMN05216353_15312 (A0A1I2SUG7)
  (2S)-2-[5-amino-1-(5-phospho-beta-D-ribosyl)imidazole-4-carboxamido]succinate = 5-amino-1-(5-phospho-beta-D-ribosyl)imidazole-4-carboxamide + fumarate [RHEA:23920]
  N(6)-(1,2-dicarboxyethyl)-AMP = fumarate + AMP [RHEA:16853]
